Citric acid cycle in Arcanobacterium haemolyticum DSM 20595
Subsystem of AGORA2 Arcanobacterium haemolyticum DSM 20595, a genome-scale metabolic model of Arcanobacterium haemolyticum DSM 20595, version 2.01. It holds 19 reactions and 14 genes.

- Citrate ⇌ cis-Aconitate + H2O in the cytosol. aconitase (half-reaction A, Citrate hydro-lyase) (EC 4.2.1.3), encoded by unknown gene and g.2746.peg.1252.
- cis-Aconitate + H2O ⇌ Isocitrate in the cytosol. aconitase (half-reaction B, Isocitrate hydro-lyase) (EC 4.2.1.3), encoded by unknown gene and g.2746.peg.1252.
- Isocitrate + NADP+ → 2-Oxoglutarate + CO2 + NADPH in the cytosol. Isocitrate Dehydrogenase (NADP) (EC 1.1.1.42), encoded by 644284.3.1414_10.peg or 644284.3.1414_10.peg.
- 2-Oxoglutarate + H+ + Thiamine diphosphate → 3-Carboxy-1-hydroxypropyl-ThPP + CO2 in the cytosol. 2-oxoglutarate dehydrogenase (EC 1.2.4.2), encoded by 644284.3.340_12_11.peg or 644284.3.340_12_11.peg.
- 3-Carboxy-1-hydroxypropyl-ThPP + lipoamide ⇌ S-Succinyldihydrolipoamide + Thiamine diphosphate in the cytosol. 3-Carboxy-1-hydroxypropyl-ThPP:lipoamide (EC 1.2.4.2), encoded by 644284.3.340_12_11.peg or 644284.3.340_12_11.peg.
- Citrate + CoA + H+ ⇌ Acetyl-CoA + H2O + Oxaloacetate in the cytosol. Oxaloacetate synthase, reversible (EC 2.3.3.1, 2.3.3.3, 4.1.3.7), encoded by 644284.3.1396.peg.
- L-malate + NAD+ ⇌ H+ + NADH + Oxaloacetate in the cytosol. Malate Dehydrogenase (EC 1.1.1.299, 1.1.1.37), encoded by 644284.3.1257_38.peg.
- ITP(3-) + Oxaloacetate → CO2 + IDP(3-) + Phosphoenolpyruvate in the cytosol. ITP oxaloacetate carboxy lyase adding ITP phosphoenolpyruvate forming, irreversible, encoded by g.2746.peg.1077.
- ATP + Oxaloacetate ⇌ ADP + CO2 + Phosphoenolpyruvate in the cytosol. phosphoenolpyruvate carboxykinase (EC 4.1.1.49), no gene assigned.
- FADH2 + Ubiquinone-8 ⇌ FAD + Ubiquinol-8 in the cytosol. succinate dehyrdogenase (EC 1.3.99.1), encoded by g.2746.peg.862 and g.2746.peg.44.
- Fumarate + Menaquinol 8 → Menaquinone 8 + Succinate in the cytosol. fumarate reductase (EC 1.3.99.1), no gene assigned.
- Menaquinone 8 + Succinate → Fumarate + Menaquinol 8 in the cytosol. succinate dehydrogenase (irreversible) (menaquinone8), encoded by 644284.3.1295_28.peg or 644284.3.1296_27.peg or 644284.3.1297_30.peg.
- 2-Demethylmenaquinol 8 + Fumarate → 2-Demethylmenaquinone 8 + Succinate in the cytosol. fumarate reductase (EC 1.3.99.1), no gene assigned.
- FAD + Succinate ⇌ FADH2 + Fumarate in the cytosol. succinate dehydrogenase (EC 1.3.5.2), no gene assigned.
- Fumarate + Ubiquinol-8 → Ubiquinone-8 + Succinate in the cytosol. fumarate reductase (EC 1.3.99.1), no gene assigned.
- Ubiquinone-8 + Succinate → Fumarate + Ubiquinol-8 in the cytosol. succinate dehydrogenase (irreversible) (EC 1.3.5.2), encoded by 644284.3.1295_28.peg or 644284.3.1296_27.peg or 644284.3.1297_30.peg.
- Fumarate + H2O ⇌ L-malate in the cytosol. Fumarase (EC 4.2.1.2), encoded by 644284.3.1284_36.peg.
- ATP + CoA + Succinate ⇌ ADP + phosphate + Succinyl-CoA in the cytosol. succinyl-CoA synthetase (ADP-forming) (EC 6.2.1.5), encoded by 644284.3.1265_20.peg or 644284.3.1266_21.peg.
- dihydrolipoamide + Succinyl-CoA → S-Succinyldihydrolipoamide + CoA in the cytosol. succinyl-CoA:enzyme N6-(dihydrolipoyl)lysine S-succinyltransferase, irreversible, encoded by 644284.3.340_12_11.peg or 644284.3.340_12_11.peg.